A KEGG organism pathway
Organism: Halogeometricum borinquense (Prokaryotes > Archaea > Methanobacteriota > Halogeometricum)
The steps and any description are KEGG's general ones. This genome's genes are matched to them by orthology.

## Reactions
5-Oxopentanoate <=> Glutarate. 5-Oxopentanoate + NAD+ + H2O <=> Glutarate + NADH + H+ (R02401, EC 1.2.1.20). Catalysed by succinate-semialdehyde dehydrogenase / glutarate-semialdehyde dehydrogenase: Hbor_09570, Hbor_35300.
(S)-2-Hydroxyglutarate => 2-Oxoglutarate. (S)-2-Hydroxyglutarate + Quinone <=> 2-Oxoglutarate + Hydroquinone (R12217, EC 1.1.5.13). Catalysed by (S)-2-hydroxyglutarate dehydrogenase: Hbor_35360.
Glutaryl-CoA => Crotonoyl-CoA. Glutaryl-CoA + Electron-transferring flavoprotein <=> Crotonoyl-CoA + Reduced electron-transferring flavoprotein + CO2 (R02488, EC 1.3.8.6). Catalysed by glutaryl-CoA dehydrogenase: Hbor_35370.
Acetoacetyl-CoA => Acetyl-CoA. 2 Acetyl-CoA <=> CoA + Acetoacetyl-CoA (R00238, EC 2.3.1.9). Catalysed by acetyl-CoA C-acetyltransferase: Hbor_22070, Hbor_23830, Hbor_30010, Hbor_33580.
Enzyme N6-(dihydrolipoyl)lysine => Enzyme N6-(lipoyl)lysine. Enzyme N6-(dihydrolipoyl)lysine + NAD+ <=> Enzyme N6-(lipoyl)lysine + NADH + H+ (R07618, EC 1.8.1.4). Catalysed by dihydrolipoyl dehydrogenase: Hbor_02940, Hbor_39890.
4-Trimethylammoniobutanal => 4-Trimethylammoniobutanoate. 4-Trimethylammoniobutanal + NAD+ + H2O <=> 4-Trimethylammoniobutanoate + NADH + H+ (R03283, EC 1.2.1.3). Catalysed by aldehyde dehydrogenase (NAD+): Hbor_20540, Hbor_35500, Hbor_36330, Hbor_38310.

Name of this pathway: Lysine degradation - Halogeometricum borinquense
KEGG pathway hbo00310
Class: Metabolism > Amino acid metabolism
